MapMan bin: RNA processing > pre-mRNA splicing > U12-type-intron-specific minor spliceosome > U11/U12 small nuclear ribonucleoprotein particle (snRNP) > protein factor (U11/U12-20K)
Species: Secale cereale
Database: MapMan bin assignment (PLAZA 5.0)
Identifier: 16.2.4.2.1
Parent bin: RNA processing > pre-mRNA splicing > U12-type-intron-specific minor spliceosome > U11/U12 small nuclear ribonucleoprotein particle (snRNP)

Genes assigned to this bin (1):
- GWHGASIY014639
